CD96: predicted functional interactions
Reactome functional interaction network. Organism: Homo sapiens.

- CD96 has a predicted functional interaction (classifier score) with CCR5 (0.89), CD226 (0.88), CD40LG (0.89), CD48 (0.90), CD6 (0.91), CD8A (0.92), CRTAM (0.92), CST7 (0.90), CTLA4 (0.89), CXCR6 (0.90), GZMA (0.90), ICOS (0.91), ITGAL (0.89), LCP2 (0.88), LY9 (0.90), SIRPG (0.89), SLAMF1 (0.89), SLAMF6 (0.90), TRBC1 (0.90), ZAP70 (0.92).